Lus10005967.g targets
Linum usitatissimum, PlantRegMap

Method: promoter motif matches that lie in conserved elements or pass the FunTFBS conservation filter

Targets with a functional binding site (FunTFBS) (42):
Lus10000417.g, Lus10002814.g, Lus10002861.g, Lus10002912.g, Lus10005169.g, Lus10005587.g, Lus10009373.g, Lus10009801.g, Lus10010120.g, Lus10010709.g, Lus10011613.g, Lus10013250.g, Lus10014268.g, Lus10015295.g, Lus10016826.g, Lus10018508.g, Lus10018575.g, Lus10021000.g, Lus10021631.g, Lus10022839.g, Lus10022889.g, Lus10023439.g, Lus10024593.g, Lus10025435.g, Lus10025610.g,
Lus10026109.g, Lus10026338.g, Lus10027078.g, Lus10028393.g, Lus10028869.g, Lus10028870.g, Lus10030772.g, Lus10031259.g, Lus10035207.g, Lus10035458.g, Lus10036176.g, Lus10036683.g, Lus10036685.g, Lus10036762.g, Lus10037238.g, Lus10038083.g, Lus10043155.g
